Pathway: Virion - Lassa virus and SFTS virus - Phodopus roborovskii (desert hamster)
KEGG pathway prob03273
Organism: Phodopus roborovskii (desert hamster) (Eukaryotes > Animals > Mammals > Rodents)
Derived from the reference map by orthology, which does not show that the pathway is active here.
Class: Genetic Information Processing > Information processing in viruses

Genes
Dag1 (127236646): dystroglycan 1 [K06265]
Tfrc (127227077): transferrin receptor protein 1 [K06503]
Lamp2 (127217407): lysosomal-associated membrane protein 1/2 [K06528]
Lamp1 (127220273): lysosomal-associated membrane protein 1/2 [K06528]
127237123: CD209 antigen-like protein A isoform X1 [K06563]
Nrp2 (127226361): neuropilin 2 [K06819]
Myh14 (127213908): myosin-14 isoform X1 [K10352]
Myh10 (127219092): myosin-10 isoform X1 [K10352]
Myh9 (127225735): myosin-9 [K10352]
Myh11 (127238219): myosin-11 isoform X1 [K10352]
Pcdh7 (127213638): protocadherin delta 1 [K16498]
127218221: protocadherin delta 1 [K16498]
Pcdh9 (127230138): protocadherin delta 1 [K16498]
Pcdh20 (127230140): protocadherin delta 1 [K16498]
Pcdh1 (127234135): protocadherin delta 1 [K16498]
